A KEGG organism pathway
Organism: Christensenella minuta (Prokaryotes > Bacteria > Clostridia > Christensenella)
The steps and any description are KEGG's general ones. This genome's genes are matched to them by orthology.

Reactions
- Ubiquinone + NADH + H+ => Ubiquinol + NAD+. Ubiquinone + NADH + H+ + 4 H+ <=> Ubiquinol + NAD+ + 4 H+ (R11945, EC 7.1.1.2). Catalysed by NADH-quinone oxidoreductase subunit E: B1H56_06280; NADH-quinone oxidoreductase subunit F: B1H56_03770, B1H56_06275; NADH-quinone oxidoreductase subunit G: B1H56_06270.

Other genes on the map
- B1H56_03260: F0F1 ATP synthase subunit alpha [K02111; EC 7.1.2.2, 7.2.2.1]
- atpD (B1H56_03270): F0F1 ATP synthase subunit beta [K02112; EC 7.1.2.2, 7.2.2.1]
- atpG (B1H56_03265): ATP synthase F1 subunit gamma [K02115]
- atpC (B1H56_03275): ATP synthase F1 subunit epsilon [K02114]
- B1H56_03245: F0F1 ATP synthase subunit A [K02108]
- atpF (B1H56_03255): ATP synthase F0 subunit B [K02109]
- atpE (B1H56_03250): ATP synthase F0 subunit C [K02110]
- ppk1 (B1H56_05165): polyphosphate kinase 1 [K00937; EC 2.7.4.1]

This pathway is Oxidative phosphorylation - Christensenella minuta.
KEGG pathway cmiu00190
Class: Metabolism > Energy metabolism
